Organism: Brassica oleracea
Source: PlantRegMap (part 7 of 8)

Genes with the motif in their promoter, continued:
LOC106313547, LOC106305460, LOC106342842, LOC106292285, LOC106312766, LOC106306354, LOC106313786, LOC106293817, LOC106318851, LOC106303404, LOC106299653, LOC106316266, LOC106337032, LOC106320264, LOC106333291, LOC106334691, LOC106318553, LOC106306401, LOC106325510, LOC106326527, LOC106320677, LOC106330352, LOC106330120, LOC106308236, LOC106318297,
LOC106331306, LOC106327799, LOC106316428, LOC106331168, LOC106324420, LOC106299255, LOC106327127, LOC106298671, LOC106308306, LOC106312203, LOC106293934, LOC106330853, LOC106332306, LOC106292840, LOC106304248, LOC106327412, LOC106323555, LOC106328478, LOC106323961, LOC106336344, LOC106311785, LOC106336028, LOC106300895, LOC106321208, LOC106317250,
LOC106301492, LOC106337274, LOC106300945, LOC106337447, LOC106332938, LOC106295243, LOC106340798, LOC106301584, LOC106301615, LOC106314602, LOC106310634, LOC106304705, LOC106305937, LOC106309948, LOC106336341, LOC106294533, LOC106311387, LOC106313068, LOC106319266, LOC106327661, LOC106318679, LOC106312673, LOC106299168, LOC106317278, LOC106304075,
LOC106320157, LOC106298420, LOC106320093, LOC106335246, LOC106305296, LOC106343501, LOC106311655, LOC106321204, LOC106322985, LOC106294619, LOC106308448, LOC106314617, LOC106294544, LOC106315571, LOC106329384, LOC106298103, LOC106293525, LOC106314217, LOC106304955, LOC106332445, LOC106340304, LOC106311673, LOC106327346, LOC106324920, LOC106308435,
LOC106341619, LOC106341603, LOC106295805, LOC106303045, LOC106333533, LOC106327969, LOC106300206, LOC106304936, LOC106334483, LOC106337196, LOC106298253, LOC106313909, LOC106327091, LOC106303370, LOC106301186, LOC106306244, LOC106298257, LOC106342470, LOC106325971, LOC106292387, LOC106318441, LOC106325179, LOC106314359, LOC106321101, LOC106317857,
LOC106315729, LOC106334920, LOC106304034, LOC106298310, LOC106328381, LOC106309947, LOC106312345, LOC106310371, LOC106335072, LOC106303549, LOC106305008, LOC106318031, LOC106317222, LOC106307486, LOC106308427, LOC106327379, LOC106327185, LOC106308103, LOC106306656, LOC106342751, LOC106293440, LOC106298636, LOC106312333, LOC106333553, LOC106305597,
LOC106342340, LOC106325284, LOC106342075, LOC106312557, LOC106323920, LOC106339515, LOC106324787, LOC106293119, LOC106325376, LOC106294482, LOC106310043, LOC106312118, LOC106328871, LOC106320637, LOC106326626, LOC106326703, LOC106320361, LOC106318559, LOC106315960, LOC106335789, LOC106334502, LOC106330619, LOC106295370, LOC106302026, LOC106296863,
LOC106337459, LOC106295793, LOC106334844, LOC106335400, LOC106296466, LOC106336662, LOC106315491, LOC106306726, LOC106329060, LOC106333686, LOC106318481, LOC106296449, LOC106293489, LOC106331782, LOC106331488, LOC106320668, LOC106300707, LOC106317639, LOC106308193, LOC106336163, LOC106345053, LOC106304793, LOC106322971, LOC106303770, LOC106308498,
LOC106312543, LOC106293145, LOC106297175, LOC106292184, LOC106297130, LOC106298449, LOC106341222, LOC106337174, LOC106300796, LOC106327338, LOC106316711, LOC106329038, LOC106293317, LOC106299115, LOC106323601, LOC106306051, LOC106316301, LOC106293295, LOC106342860, LOC106310452, LOC106313229, LOC106325248, LOC106315826, LOC106333956, LOC106321354,
LOC106326820, LOC106332106, LOC106315722, LOC106332089, LOC106292624, LOC106328061, LOC106327157, LOC106327584, LOC106297095, LOC106332058, LOC106331158, LOC106343004, LOC106331695, LOC106298525, LOC106323753, LOC106302434, LOC106305239, LOC106336065, LOC106318049, LOC106340644, LOC106340314, LOC106299659, LOC106303127, LOC106337089, LOC106344023,
LOC106323272, LOC106325611, LOC106322919, LOC106309677, LOC106317801, LOC106343000, LOC106306882, LOC106310688, LOC106305353, LOC106297185, LOC106337378, LOC106311335, LOC106332129, LOC106294263, LOC106344844, LOC106292857, LOC106334135, LOC106320404, LOC106340201, LOC106299651, LOC106344979, LOC106303312, LOC106326954, LOC106332341, LOC106310601,
LOC106341616, LOC106303930, LOC106335233, LOC106343099, LOC106307398, LOC106325640, LOC106322944, LOC106340357, LOC106324412, LOC106323289, LOC106292452, LOC106305190, LOC106322665, LOC106344079, LOC106329367, LOC106310628, LOC106301263, LOC106344255, LOC106318353, LOC106332918, LOC106326067, LOC106338646, LOC106297102, LOC106327903, LOC106329289,
LOC106297297, LOC106332710, LOC106326529, LOC106320294, LOC106297253, LOC106342289, LOC106329805, LOC106308054, LOC106305214, LOC106328851, LOC106311556, LOC106334973, LOC106333584, LOC106302761, LOC106328912, LOC106325825, LOC106327441, LOC106315613, LOC106294220, LOC106322436, LOC106312033, LOC106313405, LOC106337345, LOC106336123, LOC106306421,
LOC106313536, LOC106303041, LOC106309612, LOC106293834, LOC106342771, LOC106316963, LOC106324554, LOC106333893, LOC106322456, LOC106311148, LOC106307520, LOC106325365, LOC106310419, LOC106321185, LOC106295983, LOC106331579, LOC106316566, LOC106307413, LOC106326808, LOC106312647, LOC106331608, LOC106332229, LOC106327923, LOC106337298, LOC106295754,
LOC106325188, LOC106294211, LOC106317318, LOC106309323, LOC106318146, LOC106298368, LOC106312490, LOC106330869, LOC106317093, LOC106329182, LOC106305376, LOC106294697, LOC106324641, LOC106301516, LOC106295860, LOC106335041, LOC106333301, LOC106296185, LOC106334172, LOC106331893, LOC106342170, LOC106318668, LOC106343401, LOC106334786, LOC106313377,
LOC106302162, LOC106329453, LOC106338654, LOC106334233, LOC106342737, LOC106336386, LOC106332297, LOC106329393, LOC106327352, LOC106333621, LOC106342324, LOC106305007, LOC106336271, LOC106309843, LOC106301178, LOC106313518, LOC106295007, LOC106324424, LOC106328142, LOC106334328, LOC106313479, LOC106340430, LOC106299341, LOC106326392, LOC106312879,
LOC106331484, LOC106312827, LOC106307169, LOC106302104, LOC106303012, LOC106307671, LOC106330669, LOC106295244, LOC106343589, LOC106302725, LOC106301609, LOC106298112, LOC106330843, LOC106325790, LOC106313382, LOC106304726, LOC106313266, LOC106301844, LOC106328944, LOC106336515, LOC106313337, LOC106335472, LOC106305397, LOC106319401, LOC106304814,
LOC106340313, LOC106322966, LOC106331841, LOC106305604, LOC106333657, LOC106298138, LOC106344393, LOC106301189, LOC106336891, LOC106321882, LOC106312478, LOC106327239, LOC106322812, LOC106313269, LOC106331322, LOC106344864, LOC106301237, LOC106300603, LOC106317215, LOC106302297, LOC106296241, LOC106317114, LOC106316544, LOC106317271, LOC106317705,
LOC106294845, LOC106308993, LOC106315105, LOC106307298, LOC106337796, LOC106292769, LOC106320823, LOC106318753, LOC106336173, LOC106333079, LOC106326087, LOC106340888, LOC106295284, LOC106343126, LOC106342869, LOC106316179, LOC106331259, LOC106316583, LOC106339673, LOC106293263, TRNAI-AAU, LOC106301157, LOC106334956, LOC106307761, LOC106303940,
LOC106306589, LOC106301556, LOC106334655, LOC106337675, LOC106336568, LOC106315680, LOC106309669, LOC106325171, LOC106326516, LOC106320772, LOC106318153, LOC106327749, LOC106340802, LOC106302392, LOC106334526, LOC106336415, LOC106295312, LOC106309062, LOC106342924, LOC106319922, LOC106300349, LOC106307879, LOC106294951, LOC106308845, LOC106308886,
LOC106304159, LOC106340108, LOC106311917, LOC106341955, LOC106298249, LOC106336836, LOC106335456, LOC106342124, LOC106336752, LOC106296172, orf146, LOC106316978, LOC106327253, LOC106319201, LOC106311441, LOC106311496, LOC106340774, LOC106306857, LOC106295962, LOC106337105, LOC106297672, LOC106324447, LOC106329201, LOC106339888, LOC106293208,
LOC106343659, LOC106301903, LOC106306058, LOC106301553, LOC106329969, LOC106325818, LOC106343881, LOC106296876, LOC106293564, LOC106325841, LOC106316913, LOC106317139, LOC106321795, LOC106313338, LOC106305670, LOC106314370, LOC106299840, LOC106298327, LOC106320851, LOC106320388, LOC106334598, LOC106319804, LOC106326027, LOC106311349, LOC106302838,
LOC106296718, LOC106297235, LOC106328115, LOC106328185, LOC106318754, LOC106328365, LOC106334075, LOC106318826, LOC106328355, LOC106333351, LOC106337958, LOC106293556, LOC106310985, LOC106331936, LOC106309228, LOC106345037, LOC106293617, LOC106307358, LOC106335463, LOC106316033, LOC106320032, LOC106304993, LOC106324387, LOC106296280, LOC106311736,
LOC106303489, LOC106307927, LOC106342669, LOC106323043, LOC106316487, LOC106300525, LOC106313876, LOC106302680, LOC106343775, LOC106324844, LOC106294972, LOC106336272, LOC106304979, LOC106309120, LOC106329305, LOC106320387, LOC106294991, LOC106318936, LOC106316798, LOC106315806, LOC106329281, LOC106307188, LOC106310833, LOC106314269, LOC106334927,
LOC106325238, LOC106327357, LOC106306308, LOC106344782, LOC106337902, LOC106337122, LOC106320758, LOC106293203, LOC106300842, LOC106300644, LOC106307416, LOC106330162, LOC106316661, LOC106299032, LOC106311864, LOC106303552, LOC106329506, LOC106296728, LOC106326763, LOC106294379, LOC106337595, LOC106310563, LOC106311439, LOC106293513, LOC106312412,
LOC106309261, LOC106323040, LOC106297739, LOC106311374, LOC106331749, LOC106319256, LOC106299472, LOC106298713, LOC106326249, LOC106309694, LOC106306920, LOC106342648, TRNAR-UCU, LOC106309935, LOC106293188, LOC106299008, LOC106309022, LOC106306873, LOC106337720, LOC106319502, LOC106305232, LOC106332854, LOC106337219, LOC106342935, LOC106315553,
LOC106336972, LOC106335552, LOC106331599, LOC106329550, LOC106313707, LOC106298051, LOC106333383, LOC106331420, LOC106308141, LOC106292180, LOC106333642, LOC106303977, LOC106317189, LOC106334838, LOC106320023, LOC106305068, LOC106320088, LOC106328118, LOC106303796, LOC106303399, LOC106317779, LOC106300023, LOC106299533, LOC106308369, LOC106342704,
LOC106325151, LOC106303039, LOC106338739, LOC106294371, LOC106328309, LOC106312274, LOC106316260, LOC106330905, LOC106343101, LOC106306741, LOC106334649, LOC106306240, LOC106302037, LOC106293296, LOC106337252, LOC106318569, LOC106316616, LOC106324646, LOC106331992, LOC106326861, LOC106343590, LOC106334671, LOC106337524, LOC106328500, LOC106320864,
LOC106325136, LOC106311768, LOC106312805, LOC106298813, LOC106311561, LOC106313257, LOC106302293, LOC106329442, LOC106312381, LOC106321604, LOC106308083, LOC106304064, LOC106316540, LOC106342575, LOC106320909, LOC106327061, LOC106321860, LOC106318996, LOC106320403, LOC106299938, LOC106310001, LOC106314884, LOC106308364, LOC106303311, LOC106339546,
LOC106298957, LOC106343526, LOC106307117, TRNAV-UAC, LOC106337112, LOC106337956, LOC106304253, LOC106302799, LOC106326264, LOC106313341, LOC106311926, LOC106335723, LOC106313847, LOC106320714, LOC106305916, LOC106293274, LOC106312834, LOC106319265, LOC106341854, LOC106313065, LOC106335806, LOC106298785, LOC106294662, LOC106306153, LOC106342252,
LOC106329131, LOC106305637, LOC106328432, LOC106309023, LOC106301243, LOC106337658, LOC106299812, LOC106311559, LOC106304619, LOC106327106, LOC106296565, LOC106300759, LOC106316812, LOC106313143, LOC106305749, LOC106307678, LOC106311221, LOC106322781, LOC106293348, LOC106304438, LOC106332671, LOC106319014, LOC106340489, LOC106329519, LOC106342905,
LOC106309320, LOC106292307, LOC106317690, LOC106324278, LOC106316782, LOC106311285, LOC106344303, LOC106312060, LOC106319885, LOC106307004, LOC106339102, LOC106315673, LOC106341530, LOC106331949, LOC106301195, LOC106318388, LOC106303488, LOC106321648, LOC106317044, LOC106333213, LOC106335733, LOC106326922, LOC106293054, LOC106301443, LOC106337597,
LOC106337063, LOC106312058, LOC106329198, LOC106317144, LOC106292470, LOC106328790, LOC106336952, LOC106337067, LOC106341560, LOC106315447, LOC106319627, LOC106301185, LOC106328728, LOC106320314, LOC106294794, LOC106313079, LOC106298370, LOC106296969, LOC106298279, LOC106341307, LOC106292617, LOC106310831, LOC106296167, LOC106296121, LOC106313958,
LOC106329677, LOC106326720, LOC106299359, LOC106310780, LOC106329369, LOC106306745, LOC106302876, LOC106326710, LOC106301223, LOC106296937, LOC106341109, LOC106301062, LOC106342403, LOC106295919, LOC106316714, LOC106309689, LOC106329478, LOC106321307, LOC106313700, LOC106304628, LOC106311524, LOC106333628, LOC106316878, LOC106327770, LOC106320112,
LOC106316213, LOC106306324, LOC106315306, LOC106317076, LOC106303994, LOC106333664, LOC106292745, LOC106297024, LOC106329877, LOC106312414, LOC106301500, LOC106328044, LOC106337643, LOC106327002, LOC106321814, LOC106316011, LOC106316696, LOC106306933, LOC106313799, LOC106300128, LOC106301720, LOC106326169, LOC106302483, LOC106295275, LOC106319379,
LOC106326564, LOC106310270, LOC106310293, LOC106298861, LOC106295931, LOC106299522, LOC106330534, LOC106322820, LOC106309580, TRNAP-AGG, LOC106318145, LOC106297600, TRNAG-CCC, LOC106306506, LOC106294077, LOC106292478, LOC106334468, LOC106336452, LOC106344716, LOC106299523, LOC106301249, LOC106316249, LOC106313562, LOC106311140, LOC106295836,
LOC106300862, LOC106331880, LOC106320090, LOC106327443, LOC106307418, LOC106307174, LOC106301419, LOC106320644, LOC106326891, LOC106331560, LOC106306418, LOC106295300, LOC106300297, LOC106311788, LOC106334556, LOC106300308, LOC106324488, LOC106318408, LOC106317078, LOC106341332, LOC106293783, LOC106305549, LOC106319906, LOC106334517, LOC106312498,
LOC106310976, LOC106337674, LOC106294164, LOC106296184, LOC106319119, LOC106297661, LOC106335386, LOC106344620, LOC106300909, LOC106305189, LOC106344559, LOC106298433, LOC106334882, LOC106333109, LOC106317356, LOC106343697, LOC106297586, LOC106307090, LOC106298815, LOC106340758, LOC106327086, LOC106294889, LOC106301882, LOC106323847, LOC106342400,
LOC106330584, LOC106324601, LOC106310732, LOC106341439, LOC106333645, LOC106335161, LOC106319492, LOC106326794, LOC106328383, LOC106304168, LOC106335926, LOC106293387, LOC106300839, LOC106313695, LOC106319964, LOC106313773, LOC106294448, LOC106301630, LOC106343866, LOC106309454, LOC106344148, LOC106301037, LOC106301988, LOC106337297, LOC106334982,
LOC106311579, LOC106304654, LOC106314245, LOC106307935, LOC106333544, LOC106326362, LOC106322669, LOC106316273, LOC106324813, LOC106325040, LOC106332878, LOC106302760, LOC106300347, LOC106307323, LOC106328622, LOC106298447, LOC106317035, LOC106335039, LOC106337330, LOC106327850, LOC106341885, TRNAF-GAA, LOC106298208, LOC106316543, LOC106332827,
LOC106321426, LOC106328303, LOC106294062, LOC106335767, LOC106339276, LOC106317984, LOC106316488, LOC106315856, LOC106312756, LOC106334596, LOC106315770, LOC106307214, LOC106312234, LOC106337594, LOC106332034, LOC106340722, LOC106319731, LOC106333335, LOC106308258, LOC106319115, LOC106332645, LOC106326882, LOC106310246, LOC106306899, LOC106320683,
LOC106311614, LOC106298019, LOC106320069, LOC106341846, LOC106315892, LOC106339200, LOC106301614, LOC106308123, LOC106303846, LOC106296768, LOC106313602, orf105, LOC106318419, LOC106331456, LOC106306149, LOC106312294, LOC106295061, LOC106336233, LOC106312430, LOC106337985, LOC106340760, LOC106312888, LOC106315221, LOC106325800, LOC106296487,
LOC106327848, LOC106322938, LOC106343039, LOC106309674, LOC106312648, LOC106343293, LOC106315710, LOC106296707, LOC106318940, LOC106308786, LOC106338975, LOC106294670, LOC106298930, LOC106299480, LOC106340701, LOC106328665, LOC106342250, LOC106337507, LOC106333222, LOC106299830, LOC106340878, LOC106330164, LOC106332145, LOC106338675, LOC106327664,
LOC106342461, LOC106293997, LOC106332350, LOC106316748, LOC106308513, LOC106318214, LOC106307138, LOC106335761, LOC106342857, LOC106312720, LOC106325527, LOC106344475, LOC106319795, LOC106318187, LOC106292286, LOC106327219, LOC106331932, LOC106316536, LOC106306011, LOC106341657, LOC106342702, LOC106315846, LOC106306109, LOC106312940, LOC106330795,
LOC106322862, LOC106319101, LOC106320865, LOC106295353, LOC106341581, LOC106294637, LOC106336316, LOC106339304, LOC106328072, LOC106292942, LOC106332172, LOC106302209, LOC106311601, LOC106300496, LOC106339026, LOC106326328, LOC106309480, LOC106334847, LOC106300932, LOC106303628, LOC106325428, LOC106341806, LOC106298928, LOC106325128, LOC106316220,
LOC106342839, LOC106332427, LOC106336908, LOC106297117, LOC106317284, LOC106292461, LOC106340190, LOC106340570, LOC106312610, LOC106339987, LOC106334768, LOC106332811, LOC106304538, LOC106309133, LOC106313122, LOC106310854, LOC106292487, LOC106317263, LOC106304637, LOC106334948, LOC106326998, LOC106340279, LOC106304353, LOC106314612, LOC106300014,
LOC106340287, LOC106339213, LOC106304699, LOC106301822, LOC106295759, LOC106296147, LOC106326230, LOC106339931, LOC106327065, LOC106329770, LOC106317326, LOC106339935, LOC106308469, LOC106336243, LOC106322625, LOC106325548, LOC106331748, LOC106300029, LOC106327997, LOC106343784, LOC106328357, LOC106312668, LOC106318731, LOC106343739, LOC106295044,
LOC106300474, LOC106332096, LOC106312154, LOC106295613, LOC106300471, LOC106339919, LOC106299577, LOC106296892, LOC106326177, LOC106299102, LOC106307060, LOC106293548, LOC106337883, LOC106308479, LOC106296084, LOC106342865, LOC106300524, LOC106309968, LOC106329365, LOC106327397, LOC106317203, LOC106310565, LOC106327176, LOC106330877, LOC106336638,
LOC106294844, LOC106335861, LOC106320848, LOC106307841, LOC106341072, LOC106320035, LOC106334044, LOC106322718, LOC106325658, LOC106306468, LOC106306956, LOC106308234, LOC106313184, LOC106339908, LOC106328833, LOC106332762, LOC106344325, LOC106337100, LOC106342258, LOC106343849, LOC106300927, LOC106336471, LOC106307236, LOC106310017, LOC106316437,
LOC106302992, LOC106292632, LOC106295989, LOC106334571, LOC106305831, LOC106320800, LOC106308855, LOC106344774, LOC106336617, LOC106294963, LOC106333336, LOC106330399, LOC106322041, LOC106303661, LOC106292948, LOC106336119, LOC106316176, LOC106320491, LOC106314937, LOC106333948, LOC106341585, LOC106332590, LOC106328241, LOC106332951, LOC106318035,
LOC106330407, LOC106306069, LOC106298281, LOC106297902, LOC106342417, LOC106322502, LOC106296882, LOC106327806, LOC106325651, LOC106319318, LOC106338168, LOC106343045, LOC106320601, LOC106323570, LOC106315556, LOC106318779, LOC106332263, LOC106298722, LOC106342359, LOC106312129, LOC106319809, LOC106337443, LOC106303772, LOC106326821, LOC106303665,
LOC106314577, LOC106292832, LOC106300035, LOC106305798, LOC106329938, LOC106315633, LOC106334928, LOC106308790, LOC106293450, LOC106296507, LOC106334854, LOC106307033, LOC106327162, LOC106299038, LOC106343020, LOC106328501, LOC106329398, LOC106343642, LOC106319905, LOC106328002, LOC106320565, LOC106312623, LOC106329006, LOC106337559, LOC106296503,
LOC106332511, LOC106307696, LOC106302070, LOC106324576, LOC106320142, LOC106308284, LOC106312999, LOC106298068, LOC106327652, LOC106305410, LOC106294588, LOC106340666, LOC106298322, LOC106309733, LOC106324652, LOC106300592, LOC106328042, LOC106301489, LOC106309578, LOC106306157, LOC106314588, LOC106315759, LOC106310888, LOC106319319, LOC106338445,
LOC106327976, LOC106328412, LOC106293259, LOC106294524, LOC106333683, LOC106316239, LOC106310386, LOC106318578, LOC106319083, LOC106336688, LOC106329915, LOC106293573, LOC106293659, LOC106337198, LOC106308017, LOC106333624, LOC106329480, LOC106293927, LOC106313849, LOC106307233, LOC106315395, LOC106332264, LOC106332074, LOC106342364, LOC106303641,
LOC106317185, LOC106298764, LOC106334962, LOC106321824, LOC106308565, LOC106309622, LOC106304461, LOC106322721, LOC106338307, LOC106331590, LOC106304712, LOC106324810, LOC106335401, LOC106304280, LOC106342169, LOC106326569, LOC106331845, LOC106293037, LOC106334447, LOC106319730, LOC106317607, LOC106305997, LOC106319743, LOC106337576, LOC106327924,
LOC106309394, LOC106321474, LOC106315756, LOC106340377, LOC106294525, LOC106326910, LOC106331817, LOC106342823, LOC106299954, LOC106321081, LOC106342391, LOC106335910, LOC106343857, LOC106304499, LOC106296334, LOC106344921, LOC106335707, LOC106335300, LOC106338702, LOC106320693, LOC106298566, LOC106339926, LOC106296549, LOC106340022, LOC106307143,
LOC106344465, orf120a, LOC106326587, LOC106312788, LOC106307053, LOC106312413, LOC106330016, LOC106306292, LOC106342587, LOC106296759, LOC106344667, LOC106334996, LOC106328788, LOC106308908, LOC106336086, LOC106320992, LOC106310428, LOC106315808, LOC106337497, LOC106300747, LOC106329533, LOC106319151, LOC106335995, LOC106314108, LOC106315884,
LOC106314945, LOC106341360, LOC106295825, LOC106339635, LOC106293256, LOC106310987, LOC106324472, LOC106336134, LOC106333316, LOC106320425, LOC106302861, LOC106302344, LOC106307584, LOC106294781, LOC106309788, LOC106307533, LOC106325192, LOC106314233, LOC106300144, LOC106294947, LOC106294138, LOC106309760, LOC106310249, LOC106295852, LOC106316598,
LOC106338129, LOC106296781, LOC106345008, LOC106342180, LOC106296978, LOC106315870, LOC106332187, LOC106299883, LOC106306833, LOC106300628, LOC106327481, LOC106316152, LOC106304018, LOC106306764, TRNAM-CAU, LOC106310145, LOC106328349, LOC106336690, LOC106296316, LOC106309544, LOC106293673, LOC106293068, LOC106312441, LOC106336765, LOC106321071,
LOC106326743, LOC106307420, LOC106323290, LOC106297437, LOC106340994, LOC106339177, LOC106341286, LOC106340455, LOC106324325, LOC106326886, LOC106319391, LOC106298332, LOC106296242, LOC106338219, LOC106292536, LOC106335146, LOC106304548, LOC106309924, LOC106336297, LOC106321673, LOC106325270, LOC106318956, LOC106298016, LOC106335093, LOC106292177,
LOC106322578, LOC106339726, LOC106335257, LOC106326098, LOC106334016, LOC106342695, LOC106296108, LOC106335849, LOC106303153, LOC106332275, LOC106301866, LOC106306695, LOC106335667, LOC106344029, LOC106307704, LOC106301992, LOC106343098, LOC106332043, LOC106341535, LOC106324944, LOC106297075, LOC106308249, LOC106316788, LOC106331607, LOC106315758,
LOC106312675, LOC106341595, LOC106299474, LOC106329064, LOC106326916, LOC106332269, LOC106335318, LOC106335372, LOC106294538, LOC106323537, LOC106321594, LOC106343960, LOC106326460, LOC106312639, LOC106344256, LOC106337758, LOC106343920, LOC106306349, LOC106313062, LOC106323856, LOC106299510, LOC106306335, LOC106309995, LOC106332764, LOC106327004,
LOC106301293, LOC106302059, LOC106319516, LOC106335370, LOC106331518, LOC106335180, LOC106302010, LOC106302091, LOC106306602, LOC106313048, LOC106314258, LOC106294568, LOC106304047, LOC106308862, LOC106316334, LOC106336769, LOC106320719, LOC106343800, LOC106317125, LOC106334867, LOC106300829, LOC106302979, LOC106296335, LOC106298799, LOC106341358,
LOC106317380, LOC106293244, LOC106308214, LOC106306277, LOC106324982, LOC106306864, LOC106295417, LOC106300701, LOC106325377, LOC106332311, LOC106343267, LOC106300108, LOC106292686, LOC106298364, LOC106300878, LOC106323886, LOC106320849, LOC106295610, LOC106294757, LOC106341370, LOC106336093, LOC106343496, LOC106323127, LOC106332369, LOC106306322,
LOC106297524, LOC106319405, LOC106324548, LOC106313137, LOC106312479, LOC106301734, LOC106342035, LOC106305400, LOC106342770, LOC106319536, LOC106315073, LOC106308079, LOC106324247, LOC106304009, LOC106339409, LOC106303382, LOC106336158, LOC106328055, LOC106303722, LOC106324242, LOC106326872, LOC106317601, LOC106300852, LOC106317967, LOC106320471,
LOC106343668, LOC106293916, LOC106309804, LOC106327155, LOC106316932, LOC106338754, LOC106335159, LOC106294081, LOC106295412, LOC106304987, LOC106301706, LOC106303594, LOC106298350, LOC106313147, LOC106341171, LOC106330540, LOC106331448, LOC106330521, LOC106339395, LOC106321921, LOC106318385, LOC106301724, LOC106325205, LOC106323828, LOC106315590,
LOC106321334, LOC106299575, LOC106330587, LOC106310103, LOC106309314, LOC106325342, LOC106327728, LOC106293435, LOC106297930, LOC106327603, LOC106338009, LOC106317031, LOC106339349, LOC106299054, LOC106324197, LOC106328239, LOC106310157, LOC106327968, LOC106341422, LOC106308198, LOC106336963, LOC106298689, LOC106311541, LOC106308474, LOC106295960,
LOC106341023, LOC106316899, LOC106342037, LOC106314589, LOC106325929, LOC106333776, LOC106319375, LOC106337076, LOC106335133, LOC106319834, LOC106299690, LOC106301337, LOC106304081, LOC106293298, LOC106343958, LOC106320731, LOC106335469, LOC106301135, LOC106315769, LOC106343208, LOC106325467, LOC106333112, LOC106327598, LOC106304057, LOC106292970,
LOC106306304, LOC106310988, LOC106338703, LOC106301324, LOC106332802, LOC106330176, LOC106331808, LOC106292849, LOC106334761, LOC106327622, LOC106304025, LOC106328242, LOC106338915, LOC106320359, LOC106294054, LOC106305487, LOC106304701, LOC106333275, LOC106322987, LOC106332127, LOC106342028, LOC106323636, LOC106301100, LOC106326943, LOC106340070

Regulon: LOC106306406 targets
